Organism: Legionella adelaidensis. Proteins placed by automatic annotation (unreviewed entries).

Other members. Genes: acpP_2 (Lade_1423, A0A0W0R2G2), acpP_1 (Lade_0820, A0A0W0R564)

Pathway: KDO(2)-lipid A biosynthesis (glycolipid biosynthesis) in Legionella adelaidensis.
